# Phosphatidylinositol signaling system - Drosophila pseudoobscura
KEGG pathway dpo04070
Organism: Drosophila pseudoobscura (Eukaryotes > Animals > Insects > Diptera)
The steps and any description are KEGG's general ones. This genome's genes are matched to them by orthology.
Class: Environmental Information Processing > Signal transduction

Reactions
- 1D-myo-Inositol 3-phosphate => myo-Inositol. 1D-myo-Inositol 3-phosphate + H2O <=> myo-Inositol + Orthophosphate (R01187, EC 3.1.3.25). Catalysed by myo-inositol-1(or 4)-monophosphatase: 4812207, 4812400, 4812631, 4813681, 6900297, 6900873.
- myo-Inositol + CDP-diacylglycerol => 1-Phosphatidyl-D-myo-inositol. CDP-diacylglycerol + myo-Inositol <=> CMP + 1-Phosphatidyl-D-myo-inositol (R01802, EC 2.7.8.11). Catalysed by CDP-diacylglycerol--inositol 3-phosphatidyltransferase: Pis (4815787).
- 1-Phosphatidyl-D-myo-inositol => 1,2-Diacyl-sn-glycerol + Inositol 1-phosphate. 1-Phosphatidyl-D-myo-inositol + H2O <=> Inositol 1-phosphate + 1,2-Diacyl-sn-glycerol (R03332, EC 3.1.4.11). Catalysed by phosphatidylinositol phospholipase C, gamma-1: sl (4814530); phosphatidylinositol phospholipase C, beta: norpA (4815604), Plc21C (4817453).
- Inositol 1-phosphate => myo-Inositol. Inositol 1-phosphate + H2O <=> myo-Inositol + Orthophosphate (R01185, EC 3.1.3.25). Catalysed by myo-inositol-1(or 4)-monophosphatase: 4812207, 4812400, 4812631, 4813681, 6900297, 6900873.
- 1,2-Diacyl-sn-glycerol => Phosphatidate. ATP + 1,2-Diacyl-sn-glycerol <=> ADP + Phosphatidate (R02240, EC 2.7.1.107). Catalysed by diacylglycerol kinase (ATP): 4801746, Dgk (4805011), Dgkepsilon (4805461), 6897879, rdgA (6901607).
- Phosphatidate => CDP-diacylglycerol. CTP + Phosphatidate <=> Diphosphate + CDP-diacylglycerol (R01799, EC 2.7.7.41). Catalysed by phosphatidate cytidylyltransferase: Cds (4814164).
- 1-Phosphatidyl-D-myo-inositol => 1-Phosphatidyl-1D-myo-inositol 4-phosphate. ATP + 1-Phosphatidyl-D-myo-inositol <=> ADP + 1-Phosphatidyl-1D-myo-inositol 4-phosphate (R03361, EC 2.7.1.67). Catalysed by phosphatidylinositol 4-kinase A: Pi4KIIIalpha (4815648); phosphatidylinositol 4-kinase type 2: 4802426; phosphatidylinositol 4-kinase B: fwd (4812028).
- 1-Phosphatidyl-1D-myo-inositol 4-phosphate => 1-Phosphatidyl-D-myo-inositol 4,5-bisphosphate. ATP + 1-Phosphatidyl-1D-myo-inositol 4-phosphate <=> ADP + 1-Phosphatidyl-D-myo-inositol 4,5-bisphosphate (R03469, EC 2.7.1.68). Catalysed by 1-phosphatidylinositol-4-phosphate 5-kinase: sktl (4804409), PIP5K59B (6898981).
- 1-Phosphatidyl-D-myo-inositol 4,5-bisphosphate => D-myo-Inositol 1,4,5-trisphosphate + 1,2-Diacyl-sn-glycerol. 1-Phosphatidyl-D-myo-inositol 4,5-bisphosphate + H2O <=> D-myo-Inositol 1,4,5-trisphosphate + 1,2-Diacyl-sn-glycerol (R03435, EC 3.1.4.11). Catalysed by phosphatidylinositol phospholipase C, gamma-1: sl; phosphatidylinositol phospholipase C, beta: norpA, Plc21C.
- D-myo-Inositol 1,4,5-trisphosphate => 1D-myo-Inositol 1,4-bisphosphate. D-myo-Inositol 1,4,5-trisphosphate + H2O <=> 1D-myo-Inositol 1,4-bisphosphate + Orthophosphate (R03394, EC 3.1.3.56). Catalysed by inositol polyphosphate 5-phosphatase INPP5A: 5PtaseI (4802125).
- 1D-myo-Inositol 1,4-bisphosphate => myo-Inositol 4-phosphate. 1D-myo-Inositol 1,3,4-trisphosphate + H2O <=> D-myo-Inositol 3,4-bisphosphate + Orthophosphate (R03427, EC 3.1.3.57). Catalysed by inositol polyphosphate 1-phosphatase: Ipp (4801649).
- myo-Inositol 4-phosphate => myo-Inositol. myo-Inositol 4-phosphate + H2O <=> myo-Inositol + Orthophosphate (R01186, EC 3.1.3.25). Catalysed by myo-inositol-1(or 4)-monophosphatase: 4812207, 4812400, 4812631, 4813681, 6900297, 6900873.
- D-myo-Inositol 1,4,5-trisphosphate => 1D-myo-Inositol 1,3,4,5-tetrakisphosphate. ATP + D-myo-Inositol 1,4,5-trisphosphate <=> ADP + 1D-myo-Inositol 1,3,4,5-tetrakisphosphate (R03433, EC 2.7.1.127). Catalysed by 1D-myo-inositol-triphosphate 3-kinase: IP3K1 (4817373).
- 1D-myo-Inositol 1,3,4,5-tetrakisphosphate => 1D-myo-Inositol 1,3,4-trisphosphate. 1D-myo-Inositol 1,3,4,5-tetrakisphosphate + H2O <=> 1D-myo-Inositol 1,3,4-trisphosphate + Orthophosphate (R03430, EC 3.1.3.56). Catalysed by inositol polyphosphate 5-phosphatase INPP5A: 5PtaseI.
- 1D-myo-Inositol 1,3,4-trisphosphate => D-myo-Inositol 3,4-bisphosphate. 1D-myo-Inositol 1,4-bisphosphate + H2O <=> myo-Inositol 4-phosphate + Orthophosphate (R03393, EC 3.1.3.57). Catalysed by inositol polyphosphate 1-phosphatase: Ipp.
- 1D-myo-Inositol 1,3,4,6-tetrakisphosphate => 1D-myo-Inositol 1,3,4,5,6-pentakisphosphate. ATP + 1D-myo-Inositol 1,3,4,6-tetrakisphosphate <=> ADP + 1D-myo-Inositol 1,3,4,5,6-pentakisphosphate (R03478, EC 2.7.1.140). Catalysed by inositol-polyphosphate multikinase: Ipk2 (4817122).
- 1D-myo-Inositol 1,3,4,5,6-pentakisphosphate => Phytic acid. Phytic acid + ADP <=> 1D-myo-Inositol 1,3,4,5,6-pentakisphosphate + ATP (R05202, EC 2.7.1.158). Catalysed by inositol-pentakisphosphate 2-kinase: Ipk1 (4804406).
- Phytic acid => 1-Diphosinositol pentakisphosphate. ATP + Phytic acid <=> ADP + 1-Diphosinositol pentakisphosphate (R05799, EC 2.7.4.24). Catalysed by inositol-hexakisphosphate/diphosphoinositol-pentakisphosphate 1-kinase: l(1)G0196 (4815852).
- 1-Diphosinositol pentakisphosphate => 1D-myo-Inositol 1,5-bis(diphosphate) 2,3,4,6-tetrakisphosphate. ATP + 1-Diphosinositol pentakisphosphate <=> ADP + 1D-myo-Inositol 1,5-bis(diphosphate) 2,3,4,6-tetrakisphosphate (R10548, EC 2.7.4.21). Catalysed by inositol-hexakisphosphate 5-kinase: Ip6k (6898191).
- Phytic acid => 5-PP-InsP5. ATP + Phytic acid <=> ADP + 5-PP-InsP5 (R09087, EC 2.7.4.21). Catalysed by inositol-hexakisphosphate 5-kinase: Ip6k.
- 5-PP-InsP5 => 1D-myo-Inositol 1,5-bis(diphosphate) 2,3,4,6-tetrakisphosphate. ATP + 5-PP-InsP5 <=> ADP + 1D-myo-Inositol 1,5-bis(diphosphate) 2,3,4,6-tetrakisphosphate (R08964, EC 2.7.4.24). Catalysed by inositol-hexakisphosphate/diphosphoinositol-pentakisphosphate 1-kinase: l(1)G0196.
- 1D-myo-Inositol 1,3,4-trisphosphate => D-myo-Inositol 1,3-bisphosphate. 1D-myo-Inositol 1,3,4-trisphosphate + H2O <=> D-myo-Inositol 1,3-bisphosphate + Orthophosphate (R10950, EC 3.1.3.66). Catalysed by inositol polyphosphate-4-phosphatase: 6901629.
- 1D-myo-Inositol 1,3,4,5-tetrakisphosphate => 1D-myo-Inositol 1,3,4,5,6-pentakisphosphate. ATP + 1D-myo-Inositol 1,3,4,5-tetrakisphosphate <=> ADP + 1D-myo-Inositol 1,3,4,5,6-pentakisphosphate (R10953, EC 2.7.1.151). Catalysed by inositol-polyphosphate multikinase: Ipk2.
- D-myo-Inositol 1,4,5-trisphosphate => 1D-myo-Inositol 1,4,5,6-tetrakisphosphate. ATP + D-myo-Inositol 1,4,5-trisphosphate <=> ADP + 1D-myo-Inositol 1,4,5,6-tetrakisphosphate (R05800, EC 2.7.1.151). Catalysed by inositol-polyphosphate multikinase: Ipk2.
- 1D-myo-Inositol 1,4,5,6-tetrakisphosphate => 1D-myo-Inositol 1,3,4,5,6-pentakisphosphate. ATP + 1D-myo-Inositol 1,4,5,6-tetrakisphosphate <=> ADP + 1D-myo-Inositol 1,3,4,5,6-pentakisphosphate (R05801, EC 2.7.1.151). Catalysed by inositol-polyphosphate multikinase: Ipk2.
- 1-Phosphatidyl-D-myo-inositol 4,5-bisphosphate => 1-Phosphatidyl-1D-myo-inositol 4-phosphate. 1-Phosphatidyl-D-myo-inositol 4,5-bisphosphate + H2O <=> 1-Phosphatidyl-1D-myo-inositol 4-phosphate + Orthophosphate (R04404, EC 3.1.3.36). Catalysed by inositol polyphosphate 5-phosphatase INPP5B/F: Ocrl (4814443); inositol polyphosphate 5-phosphatase INPP5E: INPP5E (4812985); synaptojanin: Synj (4805277).
- 1-Phosphatidyl-1D-myo-inositol 4-phosphate => 1-Phosphatidyl-1D-myo-inositol 3,4-bisphosphate. ATP + 1-Phosphatidyl-1D-myo-inositol 4-phosphate <=> ADP + 1-Phosphatidyl-1D-myo-inositol 3,4-bisphosphate (R05795, EC 2.7.1.154). Catalysed by phosphatidylinositol-4-phosphate 3-kinase: Pi3K68D (4811995); phosphoinositide-3-kinase regulatory subunit alpha/beta/delta: Pi3K21B (4817932).
- 1-Phosphatidyl-1D-myo-inositol 3,4-bisphosphate => 1-Phosphatidyl-1D-myo-inositol 3-phosphate. D-myo-Inositol 3,4-bisphosphate + H2O <=> 1D-myo-Inositol 3-phosphate + Orthophosphate (R04372, EC 3.1.3.66). Catalysed by inositol polyphosphate-4-phosphatase: 6901629.
- 1-Phosphatidyl-1D-myo-inositol 3-phosphate => 1-Phosphatidyl-D-myo-inositol. 1-Phosphatidyl-1D-myo-inositol 3-phosphate + H2O <=> 1-Phosphatidyl-D-myo-inositol + Orthophosphate (R03363, EC 3.1.3.67). Catalysed by phosphatidylinositol-3,4,5-trisphosphate 3-phosphatase and dual-specificity protein phosphatase PTEN: Pten (4811838).
- 1-Phosphatidyl-D-myo-inositol => 1-Phosphatidyl-1D-myo-inositol 3-phosphate. ATP + 1-Phosphatidyl-D-myo-inositol <=> ADP + 1-Phosphatidyl-1D-myo-inositol 3-phosphate (R03362, EC 2.7.1.137, 2.7.1.154). Catalysed by phosphatidylinositol 3-kinase: Pi3K59F (4804547); phosphatidylinositol-4-phosphate 3-kinase: Pi3K68D; phosphoinositide-3-kinase regulatory subunit alpha/beta/delta: Pi3K21B.
- 1-Phosphatidyl-1D-myo-inositol 3-phosphate => 1-Phosphatidyl-1D-myo-inositol 3,5-bisphosphate. ATP + 1-Phosphatidyl-1D-myo-inositol 3-phosphate <=> ADP + 1-Phosphatidyl-1D-myo-inositol 3,5-bisphosphate (R05802, EC 2.7.1.150). Catalysed by 1-phosphatidylinositol-3-phosphate 5-kinase: fab1 (4805374).
- 1-Phosphatidyl-1D-myo-inositol 3,5-bisphosphate => 1-Phosphatidyl-1D-myo-inositol 5-phosphate. 1-Phosphatidyl-1D-myo-inositol 3,5-bisphosphate + H2O <=> 1-Phosphatidyl-1D-myo-inositol 5-phosphate + Orthophosphate (R10928, EC 3.1.3.95). Catalysed by myotubularin-related protein 1/2: mtm (4817894); myotubularin-related protein 3/4: 6901730; myotubularin-related protein 6/7/8: Mtmr6 (4804487); myotubularin-related protein 14: EDTP (4803925).
- 1-Phosphatidyl-1D-myo-inositol 5-phosphate => 1-Phosphatidyl-D-myo-inositol 4,5-bisphosphate. ATP + 1-Phosphatidyl-1D-myo-inositol 5-phosphate <=> ADP + 1-Phosphatidyl-D-myo-inositol 4,5-bisphosphate (R05803, EC 2.7.1.149). Catalysed by 1-phosphatidylinositol-5-phosphate 4-kinase: PIP4K (117184341).
- 1-Phosphatidyl-D-myo-inositol 4,5-bisphosphate => Phosphatidylinositol-3,4,5-trisphosphate. ATP + 1-Phosphatidyl-D-myo-inositol 4,5-bisphosphate <=> ADP + Phosphatidylinositol-3,4,5-trisphosphate (R04545, EC 2.7.1.153). Catalysed by phosphatidylinositol-4,5-bisphosphate 3-kinase catalytic subunit alpha/beta/delta: Pi3K92E (4800882); phosphoinositide-3-kinase regulatory subunit alpha/beta/delta: Pi3K21B.
- Phosphatidylinositol-3,4,5-trisphosphate => 1-Phosphatidyl-D-myo-inositol 4,5-bisphosphate. Phosphatidylinositol-3,4,5-trisphosphate + H2O <=> 1-Phosphatidyl-D-myo-inositol 4,5-bisphosphate + Orthophosphate (R04513, EC 3.1.3.67). Catalysed by phosphatidylinositol-3,4,5-trisphosphate 3-phosphatase and dual-specificity protein phosphatase PTEN: Pten.
- 1-Phosphatidyl-D-myo-inositol 4,5-bisphosphate => 1-Phosphatidyl-1D-myo-inositol 5-phosphate. 1-Phosphatidyl-D-myo-inositol 4,5-bisphosphate + H2O <=> 1-Phosphatidyl-1D-myo-inositol 5-phosphate + Orthophosphate (R08981, EC 3.1.3.78). Catalysed by phosphatidylinositol-4,5-bisphosphate 4-phosphatase: 4813276.
- Phosphatidylinositol-3,4,5-trisphosphate => 1-Phosphatidyl-1D-myo-inositol 3,4-bisphosphate. Phosphatidylinositol-3,4,5-trisphosphate + H2O <=> 1-Phosphatidyl-1D-myo-inositol 3,4-bisphosphate + Orthophosphate (R09827, EC 3.1.3.36). Catalysed by inositol polyphosphate 5-phosphatase INPP5B/F: Ocrl; inositol polyphosphate 5-phosphatase INPP5E: INPP5E; synaptojanin: Synj.
- 1-Phosphatidyl-1D-myo-inositol 4-phosphate => 1,2-Diacyl-sn-glycerol + 1D-myo-Inositol 1,4-bisphosphate. 1-Phosphatidyl-1D-myo-inositol 4-phosphate + H2O <=> 1D-myo-Inositol 1,4-bisphosphate + 1,2-Diacyl-sn-glycerol (R10952, EC 3.1.4.11). Catalysed by phosphatidylinositol phospholipase C, gamma-1: sl; phosphatidylinositol phospholipase C, beta: norpA, Plc21C.
- 1-Phosphatidyl-1D-myo-inositol 4-phosphate => 1-Phosphatidyl-D-myo-inositol. 1-Phosphatidyl-1D-myo-inositol 4-phosphate + H2O <=> 1-Phosphatidyl-D-myo-inositol + Orthophosphate (R11680, EC 3.1.3.-). Catalysed by phosphatidylinositol 4-phosphatase: Sac1 (4811886); phosphatidylinositol 4-phosphatase: sp3 (4801217).
- 1-Phosphatidyl-D-myo-inositol => 1-Phosphatidyl-1D-myo-inositol 5-phosphate. ATP + 1-Phosphatidyl-D-myo-inositol <=> ADP + 1-Phosphatidyl-1D-myo-inositol 5-phosphate (R10951, EC 2.7.1.150). Catalysed by 1-phosphatidylinositol-3-phosphate 5-kinase: fab1.

Other genes on the map
- 4815471: putative inositol monophosphatase 3 [K15759; EC 3.1.3.7]
- Itpr (4802432): inositol 1,4,5-trisphosphate receptor isoform X1 [K04958]
- Pkc53E (4804183): protein kinase C, brain isozyme isoform X2 [K02677; EC 2.7.11.13]

Compounds on the reference map, across all species
Calcium cation; myo-Inositol; CDP-diacylglycerol; Phosphatidate; 1,2-Diacyl-sn-glycerol; Inositol 1-phosphate; 1-Phosphatidyl-D-myo-inositol; Phytic acid; 1D-myo-Inositol 1,4-bisphosphate; 1D-myo-Inositol 1,3,4-trisphosphate; D-myo-Inositol 1,4,5-trisphosphate; 1D-myo-Inositol 1,3,4,5-tetrakisphosphate; 1-Phosphatidyl-1D-myo-inositol 4-phosphate; 1D-myo-Inositol 1,3,4,5,6-pentakisphosphate; myo-Inositol 4-phosphate; 1D-myo-Inositol 3-phosphate; D-myo-Inositol 1,3-bisphosphate; D-myo-Inositol 3,4-bisphosphate; 1D-myo-Inositol 1,3,4,6-tetrakisphosphate; 1-Phosphatidyl-1D-myo-inositol 3-phosphate; 1-Phosphatidyl-D-myo-inositol 4,5-bisphosphate; Phosphatidylinositol-3,4,5-trisphosphate; 1-Diphosinositol pentakisphosphate; 5-PP-InsP5; 1-Phosphatidyl-1D-myo-inositol 3,4-bisphosphate; 1D-myo-Inositol 1,4,5,6-tetrakisphosphate; 1-Phosphatidyl-1D-myo-inositol 3,5-bisphosphate; 1-Phosphatidyl-1D-myo-inositol 5-phosphate; 1D-myo-Inositol 1,5-bis(diphosphate) 2,3,4,6-tetrakisphosphate

Related pathways
- Endocytosis
